Type VI secretion system in Denitrificimonas caeni CE14

Genome GCF_027498055.1 (Gammaproteobacteria); 14 of 25 orthologous groups present.

- TssA, Type VI secretion system cap component TssA/VasJ/EvfE, contains ImpA_N domain (COG3515): O6P33_RS10710 (WP_269817767.1, 454 aa), O6P33_RS10735 (WP_269817771.1, 539 aa)
- TssB, Type VI secretion system sheath component TssB/VipA/Hcp2 (COG3516): O6P33_RS10810 (WP_269817786.1, 168 aa)
- TssC, Type VI secretion system sheath component TssC/VipB (COG3517): O6P33_RS10805 (WP_269817785.1, 512 aa)
- TssD, Type VI secretion system tube protein TssD/Hcp (COG3157): O6P33_RS10785 (WP_269817781.1, 163 aa)
- TssE, Type VI secretion system baseplate component TssE (COG3518): O6P33_RS10715 (WP_269817768.1, 147 aa)
- TssF, Type VI secretion system baseplate component TssF/VasA (COG3519): O6P33_RS10730 (WP_269817770.1, 589 aa)
- TssG, Type VI secretion system baseplate component TssG (COG3520): O6P33_RS10725 (WP_269819518.1, 352 aa)
- TssI, Type VI secretion system spike component VgrG/TssI (COG3501): O6P33_RS10775 (WP_269817779.1, 799 aa)
- TssJ, Type VI secretion system outer membrane lipoprotein TssJ/VasD/EvfM/SciN (COG3521): O6P33_RS10720 (WP_269817769.1, 185 aa)
- TssK, Type VI secretion system baseplate component TssK/ImpJ/VasE (COG3522): O6P33_RS10800 (WP_269817784.1, 445 aa)
- TssL, Type VI secretion system membrane component TssL/VasF/DotU (COG3455): O6P33_RS10795 (WP_269817783.1, 218 aa)
- TssM, Type VI secretion system membrane component TssM/ImcF/VasK (COG3523): O6P33_RS10740 (WP_269817772.1, 1014 aa)
- PAAR, Type VI secretion system tip component, contains N-terminal Pro-Ala-Ala-Arg (PAAR) domain (COG4104): O6P33_RS10750 (WP_269817774.1, 87 aa)
- VasL, Type VI secretion system-associated protein VasL/EvfB (COG6041): O6P33_RS10710 (WP_269817767.1, 454 aa)
Not found in this genome: TssN (COG6047), TssO (COG6048), Fha1 (COG3456), TagF (COG3913), TagJ (COG4455), TagO (COG6040), Tai4 (COG6045), Tsi6 (COG6042), Tsi6 (COG6043), TsiV (COG6046), Tae4 (COG6044)
